Pentose phosphate pathway in Goekera deserti

Class: Carbohydrate degradation. Proteins placed by automatic annotation (unreviewed entries).

Sub-pathway: D-glyceraldehyde 3-phosphate and beta-D-fructose 6-phosphate from D-ribose 5-phosphate and D-xylulose 5-phosphate (non-oxidative stage)
Step 2 of 3: transaldolase (EC 2.2.1.2). Genes: tal (G1H19_10465, A0A7K3WD72)
  D-sedoheptulose 7-phosphate + D-glyceraldehyde 3-phosphate = D-erythrose 4-phosphate + beta-D-fructose 6-phosphate [RHEA:17053]

Sub-pathway: D-ribulose 5-phosphate from D-glucose 6-phosphate (oxidative stage)
Step 1 of 3: glucose-6-phosphate dehydrogenase (NADP(+)) (EC 1.1.1.49); glucose-6-phosphate dehydrogenase [NAD(P)(+)] (EC 1.1.1.363). Genes: zwf (G1H19_10470, A0A7K3WDL9), zwf (G1H19_21065, A0A7K3WJ39)
  D-glucose 6-phosphate + NADP(+) = 6-phospho-D-glucono-1,5-lactone + NADPH + H(+) [RHEA:15841]
Step 2 of 3: 6-phosphogluconolactonase (EC 3.1.1.31). Genes: pgl (G1H19_10480, A0A7K3WD74)
  6-phospho-D-glucono-1,5-lactone + H2O = 6-phospho-D-gluconate + H(+) [RHEA:12556]
